Organism: Pontibacillus marinus BH030004 = DSM 16465. Proteins placed by automatic annotation (unreviewed entries).

Sub-pathway: L-alanine and anthranilate from L-kynurenine
Step 1 of 1: kynureninase (EC 3.7.1.3). Genes: kynU (N783_19025, A0A0A5HKG2)
  3-hydroxy-L-kynurenine + H2O = 3-hydroxyanthranilate + L-alanine + H(+) [RHEA:25143]
  L-kynurenine + H2O = anthranilate + L-alanine + H(+) [RHEA:16813]

Pathway: L-kynurenine degradation (amino-acid degradation) in Pontibacillus marinus BH030004 = DSM 16465.
